Isopentenyl diphosphate biosynthesis via DXP pathway in Solidesulfovibrio aerotolerans

Class: Isoprenoid biosynthesis. Proteins placed by automatic annotation (unreviewed entries).

Sub-pathway: isopentenyl diphosphate from 1-deoxy-D-xylulose 5-phosphate
Step 1 of 6: 1-deoxy-D-xylulose-5-phosphate reductoisomerase (EC 1.1.1.267). Genes: dxr (GTA51_14845, A0A7C9IN22)
  2-C-methyl-D-erythritol 4-phosphate + NADP(+) = 1-deoxy-D-xylulose 5-phosphate + NADPH + H(+) [RHEA:13717]
Step 3 of 6: 4-(cytidine 5'-diphospho)-2-C-methyl-D-erythritol kinase (EC 2.7.1.148). Genes: ispE (GTA51_19310, A0A7C9MLL9)
  4-CDP-2-C-methyl-D-erythritol + ATP = 4-CDP-2-C-methyl-D-erythritol 2-phosphate + ADP + H(+) [RHEA:18437]
Step 4 of 6: 2-C-methyl-D-erythritol 2,4-cyclodiphosphate synthase (EC 4.6.1.12); 2-C-methyl-D-erythritol 4-phosphate cytidylyltransferase (EC 2.7.7.60). Genes: ispD (GTA51_03500, A0A7C9IJM7)
  4-CDP-2-C-methyl-D-erythritol 2-phosphate = 2-C-methyl-D-erythritol 2,4-cyclic diphosphate + CMP [RHEA:23864]
  2-C-methyl-D-erythritol 4-phosphate + CTP + H(+) = 4-CDP-2-C-methyl-D-erythritol + diphosphate [RHEA:13429]
Step 5 of 6: (E)-4-hydroxy-3-methylbut-2-enyl-diphosphate synthase (flavodoxin) (EC 1.17.7.3). Genes: ispG (GTA51_12660, A0A7C9ILL1)
  (2E)-4-hydroxy-3-methylbut-2-enyl diphosphate + oxidized [flavodoxin] + H2O + 2 H(+) = 2-C-methyl-D-erythritol 2,4-cyclic diphosphate + reduced [flavodoxin] [RHEA:43604]
Step 6 of 6: 4-hydroxy-3-methylbut-2-enyl diphosphate reductase (EC 1.17.7.4). Genes: ispH (GTA51_02940, A0A7C9MTS7)
  isopentenyl diphosphate + 2 oxidized [2Fe-2S]-[ferredoxin] + H2O = (2E)-4-hydroxy-3-methylbut-2-enyl diphosphate + 2 reduced [2Fe-2S]-[ferredoxin] + 2 H(+) [RHEA:24488]
  dimethylallyl diphosphate + 2 oxidized [2Fe-2S]-[ferredoxin] + H2O = (2E)-4-hydroxy-3-methylbut-2-enyl diphosphate + 2 reduced [2Fe-2S]-[ferredoxin] + 2 H(+) [RHEA:24825]
